# Viral life cycle - HIV-1 - Streptococcus lutetiensis
KEGG pathway slu03250
Organism: Streptococcus lutetiensis (Prokaryotes > Bacteria > Bacilli > Streptococcus)
The steps and any description are KEGG's general ones. This genome's genes are matched to them by orthology.
Class: Genetic Information Processing > Information processing in viruses

[Genes]
- KE3_1561: peptidyl-prolyl cis-trans isomerase A (cyclophilin A) [K03767; EC 5.2.1.8]
